Organism: Homo sapiens
Evidence: text mining, prediction, high-throughput screens or automatic expansion of pathway diagrams; not curated as such by hand

Text-mined or predicted regulation:
Transcription factors without a cited paper, each regulates transcription of [this gene product]: CEBPA, CTCF, ESR1, FOXA1, GATA3, TFAP2C [PAZAR, DoRothEA confidence D]

Target: RAB40A
Identifier: Q8WXH6
Protein name: Ras-related protein Rab-40A